Molybdopterin biosynthesis in Allorhodopirellula solitaria

Class: Cofactor biosynthesis. Proteins placed by automatic annotation (unreviewed entries).

Member: molybdopterin molybdotransferase (EC 2.10.1.1). Genes: moeA (CA85_20700, A0A5C5XXK1)
  adenylyl-molybdopterin + molybdate = Mo-molybdopterin + AMP + H(+) [RHEA:35047]
Member: GTP 3',8-cyclase (EC 4.1.99.22). Genes: moaA_2 (CA85_36370, A0A5C5XT14)
  GTP + AH2 + S-adenosyl-L-methionine = (8S)-3',8-cyclo-7,8-dihydroguanosine 5'-triphosphate + 5'-deoxyadenosine + L-methionine + A + H(+) [RHEA:49576]
Member: cyclic pyranopterin monophosphate synthase (EC 4.6.1.17). Genes: moaC (CA85_36240, A0A5C5XQG1)
  (8S)-3',8-cyclo-7,8-dihydroguanosine 5'-triphosphate = cyclic pyranopterin phosphate + diphosphate [RHEA:49580]
Other members. Genes: moaB (CA85_10090, A0A5C5YGQ4)
